# RNA biosynthesis > RNA polymerase II-dependent transcription > transcription co-activation > MEDIATOR complex > other components > component MED26

Organism: Lotus japonicus
Source: MapMan bin assignment (MapMan store resource 543)

Genes assigned to this bin (1):
- lotjagi1g1v0660600

Identifier: 15.3.4.4.5.2
Parent bin: RNA biosynthesis > RNA polymerase II-dependent transcription > transcription co-activation > MEDIATOR complex > other components
